Organism: Eragrostis curvula

Inferred computationally, by protein orthology, from the curated rice pathway; names of forms and residue numbers follow that pathway's proteins.

Steps, following the curated links (steps without a link are placed after those that make their inputs):

1. Glutaminase
L-Gln + H2O -> L-Glu + NH3
Location: cytosol
Catalyst: glutaminase, glutaminase activity (EC 3.5.1.2)
Where:
  L-Gln = L-glutamine zwitterion
  L-Glu = L-glutamate(1-)
  glutaminase = any of EJB05_19700, Homologues of LOC_Os06g15420
  Homologues of LOC_Os06g15420 = any of EJB05_45330, EJB05_45320
Next: step 2

2. glutamate 5-kinase
L-Glu + ATP -> L-glutamate-5-phosphate + ADP
Location: cytosol
Catalyst: Homologues of Glutamate 5-kinase/Glutamate-5-semialdehyde dehydrogenase (LOC_OS05G38150), glutamate 5-kinase activity (EC 2.7.2.11)
Where:
  L-glutamate-5-phosphate = L-gamma-glutamyl phosphate
  Homologues of Glutamate 5-kinase/Glutamate-5-semialdehyde dehydrogenase (LOC_OS05G38150) = any of EJB05_35818, EJB05_05356
Next: step 3

3. glutamate-5-semialdehyde dehydrogenase
L-glutamate-5-phosphate + NADPH + H+ -> L-Glu5S + Pi + NADP+
Location: cytosol
Catalyst: Homologues of Glutamate 5-kinase/Glutamate-5-semialdehyde dehydrogenase (LOC_OS05G38150), glutamate-5-semialdehyde dehydrogenase (NADP+) activity (EC 1.2.1.41)
Where:
  L-Glu5S = L-glutamic 5-semialdehyde zwitterion
Next: step 5
Leads on, in another pathway, to: ornithine aminotransferase

4. arginase
L-Arg + H2O -> L-Orn + Urea
Location: cytosol
Catalyst: Homologues of arginase (LOC_Os04g01590), arginase activity (EC 3.5.3.1)
Where:
  L-Arg = L-argininium(1+)
  L-Orn = L-ornithinium(1+)
  Homologues of arginase (LOC_Os04g01590) = any of EJB05_46896, EJB05_46912, EJB05_46911
Next: step 5, step 6
Leads on, in another pathway, to: ornithine carbamoyltransferase; ornithine aminotransferase; Conversion of L-Ornithine to L-citrulline

5. ornithine aminotransferase (L-glutamate-5-semialdehyde to L-ornithine)
L-Glu + L-Glu5S -> L-Orn + 2OG
Location: cytosol
Where:
  2OG = 2-oxoglutarate(2-)
Follows, from another pathway: ornithine carbamoyltransferase

6. ornithine carbamoyltransferase (L-ornithine to L-citrulline)
L-Orn + CAP -> L-Cit + Pi
Location: cytosol
Where:
  CAP = carbamoyl phosphate(2-)
  L-Cit = L-citrulline zwitterion
Follows, from another pathway: Synthesis of L-Ornithine catalyzed by acetyltransferase; Synthesis of L-Ornithine catalyzed by deacetylase; ornithine aminotransferase

7. Proline dehydrogenase
FAD + L-Pro -> FADH2 + 1PYR-5COOH
Location: mitochondrial matrix
Catalyst: Homologues of Proline dehydrogenase, proline dehydrogenase activity (EC 1.5.5.2)
Where:
  L-Pro = L-proline zwitterion
  1PYR-5COOH = (S)-1-pyrroline-5-carboxylate
  Homologues of Proline dehydrogenase = any of EJB05_52921, EJB05_23475
Leads on, in another pathway, to: 1-pyrroline-5-carboxylate dehydrogenase

Participating genes (10): EJB05_05356, EJB05_19700, EJB05_23475, EJB05_35818, EJB05_45320, EJB05_45330, EJB05_46896, EJB05_46911, EJB05_46912, EJB05_52921

These steps make up the pathway: Citrulline biosynthesis
Plant Reactome R-ECU-1119495; GO: L-citrulline biosynthetic process (GO:0019240)

Parent pathway: Amino acid biosynthesis